One subsystem of 16bestgem Nannochloropsis gaditana, a genome-scale metabolic model of Microchloropsis gaditana: 19 reactions and 29 genes.

- an acetoacetyl-[acp] + NADPH + H+ -> a (3R)-3-hydroxybutanoyl-[acp] + NADP+ in the cytosol. acetoacetyl-[acyl-carrier protein] reductase, encoded by (Naga_101243g1) or (Naga_100037g12) or (Naga_101735g1) or (Naga_100073g11 and Naga_100024g16 and Naga_100037g12) or (Naga_100966g2) or (Naga_100073g11 and Naga_100024g16) or (Naga_102434g1) or (Naga_100966g2 and Naga_101243g1) or (Naga_100034g21).
- a (3R)-3-hydroxybutanoyl-[acp] -> H2O + a (2E)-but-2-enoyl-[acp] in the cytosol. (3R)-3-hydroxybutanoyl-[acyl-carrier-protein] hydratase, encoded by Naga_100113g7.
- a (2E)-but-2-enoyl-[acp] + NADH + H+ -> a butanoyl-[acp] + NAD+ in the cytosol. crotonyl-[acp] reductase, encoded by (Naga_101525g2 and Naga_101053g1) or (Naga_100016g22) or (Naga_100485g3) or (Naga_100238g1) or (Naga_101053g1) or (Naga_100001g171).
- a butanoyl-[acp] + a malonyl-[acp] + H+ -> a 3-oxohexanoyl-[acp] + CO2 + a soluble [acyl-carrier protein] in the cytosol. 3-oxo-hexanoyl-[acyl-carrier protein] synthase, encoded by (Naga_100004g8) or (Naga_100002g173) or (Naga_100004g8 and Naga_100002g173) or (Naga_102381g1 and Naga_102303g1 and Naga_100086g24 and Naga_101811g1 and Naga_100022g68 and Naga_102722g1 and Naga_102879g1) or (Naga_101877g1) or (Naga_102202g1 and Naga_100124g1) or (Naga_100093g2) or (Naga_101498g1).
- a 3-oxohexanoyl-[acp] + NADPH + H+ -> a (3R)-3-hydroxyhexanoyl-[acp] + NADP+ in the cytosol. 3-hydroxyhexanoyl-[acyl-carrier protein] reductase, encoded by (Naga_100037g12) or (Naga_100034g21) or (Naga_100966g2) or (Naga_101735g1) or (Naga_101243g1) or (Naga_100073g11 and Naga_100024g16 and Naga_100037g12) or (Naga_100966g2 and Naga_101243g1) or (Naga_100073g11 and Naga_100024g16) or (Naga_102434g1).
- a (3R)-3-hydroxyhexanoyl-[acp] -> a (2E)-hex-2-enoyl-[acp] + H2O in the cytosol. (3R)-3-Hydroxybutanoyl-[acyl-carrier-protein] hydro-lyase, encoded by Naga_100113g7.
- a (2E)-hex-2-enoyl-[acp] + NADH + H+ -> a hexanoyl-[acp] + NAD+ in the cytosol. trans hex-2-enoyl-[acp]-reductase, encoded by (Naga_101525g2 and Naga_101053g1) or (Naga_100016g22) or (Naga_100238g1) or (Naga_100485g3) or (Naga_101053g1) or (Naga_100001g171).
- a hexanoyl-[acp] + a malonyl-[acp] + H+ -> a 3-oxooctanoyl-[acp] + CO2 + a soluble [acyl-carrier protein] in the cytosol. 3-oxo-octanoyl-[acyl-carrier protein] synthase, encoded by (Naga_100004g8) or (Naga_100002g173) or (Naga_100004g8 and Naga_100002g173) or (Naga_102381g1 and Naga_102303g1 and Naga_100086g24 and Naga_101811g1 and Naga_100022g68 and Naga_102722g1 and Naga_102879g1) or (Naga_101877g1) or (Naga_102202g1 and Naga_100124g1) or (Naga_100093g2) or (Naga_101498g1).
- a 3-oxooctanoyl-[acp] + NADPH + H+ -> a (3R)-3-hydroxyoctanoyl-[acp] + NADP+ in the cytosol. 3-oxo-octanoyl-[acyl-carrier protein] reductase, encoded by (Naga_100037g12) or (Naga_100034g21) or (Naga_100966g2) or (Naga_101735g1) or (Naga_101243g1) or (Naga_100073g11 and Naga_100024g16 and Naga_100037g12) or (Naga_100966g2 and Naga_101243g1) or (Naga_100073g11 and Naga_100024g16) or (Naga_102434g1).
- a (3R)-3-hydroxyoctanoyl-[acp] -> a (2E)-oct-2-enoyl-[acp] + H2O in the cytosol. (3R)-3-hydroxyoctanoyl-[acyl-carrier protein] hydro-lyase (oct-2-enoyl-[acyl-carrier protein]-forming), encoded by Naga_100113g7.
- a (2E)-oct-2-enoyl-[acp] + NADH + H+ -> an octanoyl-[acp] + NAD+ in the cytosol. trans oct-2-enoyl-[acp] reductase, encoded by (Naga_101525g2 and Naga_101053g1) or (Naga_100016g22) or (Naga_100485g3) or (Naga_100238g1) or (Naga_101053g1) or (Naga_100001g171).
- an octanoyl-[acp] + a malonyl-[acp] + H+ -> a 3-oxodecanoyl-[acp] + CO2 + a soluble [acyl-carrier protein] in the cytosol. 3-oxo-decanoyl-[acyl-carrier protein] synthase, encoded by (Naga_100004g8) or (Naga_100002g173) or (Naga_100093g2) or (Naga_101877g1).
- a 3-oxodecanoyl-[acp] + NADPH + H+ -> a (3R)-3-hydroxydecanoyl-[acp] + NADP+ in the cytosol. 3-oxo-decanoyl-[acyl-carrier protein] reductase, encoded by (Naga_100034g21) or (Naga_101735g1) or (Naga_100073g11 and Naga_100024g16 and Naga_100037g12) or (Naga_101243g1) or (Naga_100037g12) or (Naga_100966g2) or (Naga_100966g2 and Naga_101243g1) or (Naga_100073g11 and Naga_100024g16) or (Naga_102434g1).
- a (3R)-3-hydroxydecanoyl-[acp] -> a (2E)-dec-2-enoyl-[acp] + H2O in the cytosol. (3R)-3-hydroxydecanoyl-[acyl-carrier protein] hydro-lyase, encoded by Naga_100113g7.
- a (2E)-dec-2-enoyl-[acp] + NADH + H+ -> a decanoyl-[acp] + NAD+ in the cytosol. trans-Δ2-decenoyl-[acp]-reductase, encoded by (Naga_101525g2 and Naga_101053g1) or (Naga_100016g22) or (Naga_100485g3) or (Naga_100238g1) or (Naga_101053g1) or (Naga_100001g171).
- a decanoyl-[acp] + a malonyl-[acp] + H+ -> a 3-oxododecanoyl-[acp] + CO2 + a soluble [acyl-carrier protein] in the cytosol. 3-oxo-dodecanoyl-[acyl-carrier protein] synthase, encoded by (Naga_100004g8) or (Naga_100002g173) or (Naga_100093g2) or (Naga_101877g1).
- a 3-oxododecanoyl-[acp] + NADPH + H+ -> a (3R)-3-hydroxydodecanoyl-[acp] + NADP+ in the cytosol. 3-oxo-dodecanoyl-[acyl-carrier protein] reductase, encoded by (Naga_100037g12) or (Naga_100034g21) or (Naga_100966g2) or (Naga_101735g1) or (Naga_101243g1) or (Naga_100073g11 and Naga_100024g16 and Naga_100037g12) or (Naga_100966g2 and Naga_101243g1) or (Naga_100073g11 and Naga_100024g16) or (Naga_102434g1).
- a (3R)-3-hydroxydodecanoyl-[acp] -> a (2E)-dodec-2-enoyl-[acp] + H2O in the cytosol. (3R)-3-Hydroxybutanoyl-[acyl-carrier-protein] hydro-lyase, encoded by Naga_100113g7.
- a (2E)-dodec-2-enoyl-[acp] + NADH + H+ -> a dodecanoyl-[acp] + NAD+ in the cytosol. trans dodec-2-enoyl-[acp] reductase, encoded by (Naga_101525g2 and Naga_101053g1) or (Naga_100016g22) or (Naga_100238g1) or (Naga_100485g3) or (Naga_101053g1) or (Naga_100001g171).

Genes: Naga_100113g7, Naga_101243g1, Naga_100037g12, Naga_101735g1, Naga_100073g11, Naga_100024g16, Naga_100966g2, Naga_102434g1, Naga_100034g21, Naga_100004g8, Naga_100002g173, Naga_102381g1, Naga_102303g1, Naga_100086g24, Naga_101811g1, Naga_100022g68, Naga_102722g1, Naga_102879g1, Naga_101877g1, Naga_102202g1, Naga_100124g1, Naga_100093g2, Naga_101498g1, Naga_101525g2, Naga_101053g1, Naga_100016g22, Naga_100485g3, Naga_100238g1, Naga_100001g171

Subsystem: streptorubin B biosynthesis